Wybutosine-tRNA(Phe) biosynthesis in Oryza meyeriana var. granulata

Class: tRNA modification. Proteins placed by automatic annotation (unreviewed entries).

Member: tRNA 4-demethylwyosine synthase (AdoMet-dependent) (EC 4.1.3.44). Genes: E2562_010741 (A0A6G1EW69)
  N(1)-methylguanosine(37) in tRNA(Phe) + pyruvate + S-adenosyl-L-methionine = 4-demethylwyosine(37) in tRNA(Phe) + 5'-deoxyadenosine + L-methionine + CO2 + H2O [RHEA:36347]
Member: tRNA(Phe) (4-demethylwyosine(37)-C(7)) aminocarboxypropyltransferase (EC 2.5.1.114). Genes: E2562_028589 (A0A6G1D7T6)
  4-demethylwyosine(37) in tRNA(Phe) + S-adenosyl-L-methionine = 4-demethyl-7-[(3S)-3-amino-3-carboxypropyl]wyosine(37) in tRNA(Phe) + S-methyl-5'-thioadenosine + H(+) [RHEA:36355]
Member: tRNA(Phe) 7-[(3-amino-3-carboxypropyl)-4-demethylwyosine(37)-N(4)]-methyltransferase (EC 2.1.1.282); tRNA(Phe) (4-demethylwyosine(37)-C(7)) aminocarboxypropyltransferase (EC 2.5.1.114). Genes: E2562_028589 (A0A6G1D7P4)
  4-demethyl-7-[(3S)-3-amino-3-carboxypropyl]wyosine(37) in tRNA(Phe) + S-adenosyl-L-methionine = 7-[(3S)-3-amino-3-carboxypropyl]wyosine(37) in tRNA(Phe) + S-adenosyl-L-homocysteine + H(+) [RHEA:36635]
  4-demethylwyosine(37) in tRNA(Phe) + S-adenosyl-L-methionine = 4-demethyl-7-[(3S)-3-amino-3-carboxypropyl]wyosine(37) in tRNA(Phe) + S-methyl-5'-thioadenosine + H(+) [RHEA:36355]
